MapMan bin: Nutrient uptake > sulfur assimilation
Species: Oropetium thomaeum
Database: MapMan bin assignment (PLAZA 5.0)
Identifier: 25.2
Parent bin: Nutrient uptake
Child terms with annotated genes: Nutrient uptake > sulfur assimilation > sulfate assimilation (6); Nutrient uptake > sulfur assimilation > sulfite detoxification (1)

Nutrient uptake > sulfur assimilation > sulfate assimilation (6):
Ot_Chr4_g00424 Ot_Chr4_g07523 Ot_Chr5_g03469 Ot_Chr6_g23829 Ot_Chr7_g13435 Ot_Chr7_g16608

Nutrient uptake > sulfur assimilation > sulfite detoxification (1):
Ot_Chr9_g14691
